# "development > unspecified;cell > motility > eukaryotes > basal bodies;cell > organisation;signalling

Organism: Chlamydomonas reinhardtii
Source: MapMan bin assignment (MapMan 3, JGI v5.5)

"development > unspecified;cell > motility > eukaryotes > basal bodies;cell > organisation;signalling > G-proteins;RNA (1):
- CHLRE_02g115250v5 (uncharacterized protein)

Parent bin: "development > unspecified;cell > motility > eukaryotes > basal bodies;cell
Child terms with annotated genes: "development > unspecified;cell > motility > eukaryotes > basal bodies;cell > organisation;signalling > G-proteins;RNA (1)
